Iron-sulfur cluster biosynthesis in Pseudozyma hubeiensis SY62

Class: Cofactor biosynthesis. Proteins placed by automatic annotation (unreviewed entries).

Other members. Genes: PHSY_002160 (R9P0L1)
